Organism: Arabidopsis lyrata
Source: PlantRegMap
Method: promoter motif matches that lie in conserved elements or pass the FunTFBS conservation filter

Targets with a functional binding site (FunTFBS) (41):
314711, 319360, 322277, 351937, 358655, 470083, 470088, 470756, 470995, 471582, 472050, 474535, 476565, 479584, 479585, 480033, 481248, 481861, 481866, 483772, 484305, 488138, 489199, 491604, 495739,
888174, 907802, 912019, 912818, 918243, 920308, 922056, 926998, 931401, 933078, 934124, 939699, 943031, 944988, 948682, 948994

Targets with a motif in a conserved element (188):
921743, 950332, 944752, 489849, 318432, 936834, 939752, 487072, 892159, 481471, 336372, 336977, 496956, 355584, 948689, 487335, 940609, 330628, 903051, 483894, 475532, 319449, 898066, 350745, 479501,
329492, 904581, 478557, 485334, 475103, 322753, 917794, 899931, 919994, 476984, 946698, 480944, 936012, 923395, 470824, 491767, 487073, 928461, 340511, 476401, 320039, 943421, 489414, 939830, 318651,
951543, 495214, 320022, 489787, 494829, 490996, 494216, 332886, 480886, 487773, 318974, 903949, 489269, 356160, 321802, 926293, 922338, 490263, 479181, 321557, 942728, 472790, 493790, 949423, 482510,
937089, 488978, 938496, 920654, 313743, 943716, 484183, 495916, 477673, 474895, 490264, 914546, 919461, 480752, 491912, 314496, 471527, 311603, 470753, 487109, 495688, 930308, 488079, 492602, 951102,
932020, 927340, 940697, 946844, 933142, 489702, 477606, 918980, 492509, 479060, 316086, 472720, 930498, 489876, 492972, 331322, 950048, 485777, 317829, 910311, 476100, 937016, 486458, 938658, 934168,
473471, 478548, 326110, 473339, 471686, 480538, 492943, 945414, 488092, 490774, 492702, 951946, 493561, 334493, 487268, 946905, 349389, 931226, 473977, 494013, 477715, 925994, 488044, 329707, 487959,
477507, 476807, 474793, 346572, 930323, 329043, 942923, 951944, 492228, 478325, 924060, 320991, 484733, 928919, 477104, 474052, 941238, 491701, 481708, 892077, 491238, 488230, 945721, 490324, 495215,
905775, 489058, 922878, 359028, 951951, 948245, 489858, 481956, 478834, 324617, 483707, 495838, 492153

Regulon: 943031 targets
